Organism: Nonomuraea jabiensis. Proteins placed by automatic annotation (unreviewed entries).

Member: glycerol-3-phosphate dehydrogenase [NAD(P)(+)] (EC 1.1.1.94); glycerol-3-phosphate dehydrogenase (NAD(+)) (EC 1.1.1.8). Genes: gpsA (HD596_000987, A0A7W9FZ72)
  sn-glycerol 3-phosphate + NAD(+) = dihydroxyacetone phosphate + NADH + H(+) [RHEA:11092]
  sn-glycerol 3-phosphate + NADP(+) = dihydroxyacetone phosphate + NADPH + H(+) [RHEA:11096]

Pathway: glycerophospholipid metabolism (membrane lipid metabolism) in Nonomuraea jabiensis.
